One subsystem of EMBL GEMs Rhodococcus fascians A44A A44a, a genome-scale metabolic model of Rhodococcus fascians A44A A44a: 17 reactions and 14 genes.
The model file names no subsystems; reactions are grouped by the subsystem or pathway that their identifiers have in BiGG, VMH, KEGG or MetaCyc, so a group may be only a fragment of its pathway.

1. Homoserine O trans acetylase, EC 2.3.1.31
   Acetyl-CoA + L-Homoserine <-> CoA + O Acetyl L homoserine  (cytosol)
   Genes: WP_020113413.1 or WP_037182649.1

2. O acetylhomoserine  thiol  lyase, EC 2.5.1.49
   Hydrogen sulfide + O Acetyl L homoserine -> Acetate + H+ + L-Homocysteine  (cytosol)
   Genes: WP_037182649.1

3. Adenosylhomocysteinase, EC 3.3.1.1
   S-Adenosyl-L-homocysteine + H2O <-> Adenosine + L-Homocysteine  (cytosol)
   Genes: WP_019666120.1

4. Cystathionine beta synthase, EC 4.2.1.22
   L-Homocysteine + L-Serine -> L-Cystathionine + H2O  (cytosol)
   Genes: WP_027498704.1

5. Cystathionine b-lyase, EC 4.4.1.8
   L-Cystathionine + H2O -> L-Homocysteine + Ammonium + Pyruvate  (cytosol)
   Genes: WP_080733864.1

6. Homocysteine S-methyltransferase, EC 2.1.1.10
   S-Adenosyl-L-methionine + L-Homocysteine -> S-Adenosyl-L-homocysteine + H+ + L-Methionine  (cytosol)
   Genes: WP_037182784.1

7. Cytosine 5 methyltransferase, EC 2.1.1.37
   S-Adenosyl-L-methionine + Cytosine <-> S-Adenosyl-L-homocysteine + H+ + 5-Methylcytosine  (cytosol)
   Genes: WP_020111059.1

8. Methionine adenosyltransferase, EC 2.5.1.6
   ATP + H2O + L-Methionine -> S-Adenosyl-L-methionine + Phosphate + Diphosphate  (cytosol)
   Genes: WP_019666379.1

9. Methionine oxidation (spontaneous)
   Hydrogen peroxide + L-Methionine -> H2O + L-Methionine Sulfoxide  (cytosol)
   Genes: none (spontaneous)

10. L-methionine-S-oxide reductase, EC 1.8.4.14
   L-Methionine Sulfoxide + Reduced thioredoxin -> H2O + L-Methionine + Oxidized thioredoxin  (cytosol)
   Genes: WP_033188578.1 or WP_037141930.1

11. Methionine oxidation 2 (spontaneous)
   Hydrogen peroxide + L-Methionine -> H2O + L-methionine-R-sulfoxide  (cytosol)
   Genes: none (spontaneous)

12. L-methionine-R-sulfoxide reductase, EC 1.8.4.14
   L-methionine-R-sulfoxide + Reduced thioredoxin -> H2O + L-Methionine + Oxidized thioredoxin  (cytosol)
   Genes: WP_020110158.1 or WP_033188578.1

13. Methionine synthase, EC 2.1.1.13
   5-Methyltetrahydrofolate + L-Homocysteine -> H+ + L-Methionine + 5,6,7,8-Tetrahydrofolate  (cytosol)
   Genes: WP_033189708.1

14. Homoserine O-succinyltransferase, EC 2.3.1.46
   L-Homoserine + Succinyl-CoA -> CoA + O-Succinyl-L-homoserine  (cytosol)

15. O-succinylhomoserine lyase (L-cysteine), EC 2.5.1.48
   L-Cysteine + O-Succinyl-L-homoserine -> L-Cystathionine + H+ + Succinate  (cytosol)
   Genes: WP_037182649.1 or (WP_019663195.1 and WP_033189877.1)

16. O-succinylhomoserine lyase (H2S), EC 2.5.1.48
   Hydrogen sulfide + O-Succinyl-L-homoserine -> H+ + L-Homocysteine + Succinate  (cytosol)
   Genes: WP_037182649.1

17. O succinylhomoserine lyase  elimination   reversible, EC 4.2.99.9
   H2O + O-Succinyl-L-homoserine -> 2-Oxobutanoate + H+ + Ammonium + Succinate  (cytosol)
   Genes: WP_019663195.1 and WP_033189877.1

Subsystem: Methionine Metabolism